# Vagococcus coleopterorum HDW17A

Carbohydrate-active enzymes of this genome, by CAZy family (locus or protein name [GenBank protein]).
Taxonomy ID: 2714946
Lineage: cellular organisms; Bacteria; Bacillati; Bacillota; Bacilli; Lactobacillales; Enterococcaceae; Vagococcus
Glycoside Hydrolases (GH) in 12 proteins; GlycosylTransferases (GT) in 11 proteins; Carbohydrate Esterases (CE) in 2 proteins; Carbohydrate-Binding Modules (CBM) in 1 proteins

GH1 (2): G7081_00180 [QIL45612.1]; G7081_06975 [QIL46828.1]
GH4 (2): G7081_06965 [QIL46826.1]; G7081_07030 [QIL46839.1]
GH18 (1): G7081_00920 [QIL45750.1]
GH23 (1): G7081_05045 [QIL46480.1]
GH73 (4): G7081_07510 [QIL46933.1]; G7081_01260 [QIL46974.1]; G7081_02430 [QIL46024.1]; G7081_07455 [QIL46922.1]
GH170 (2): G7081_01300 [QIL45819.1]; G7081_00175 [QIL45611.1]
GT2 (2): G7081_06620 [QIL46760.1]; G7081_06770 [QIL46789.1]
GT4 (2): G7081_00260 [QIL45627.1]; G7081_00265 [QIL45628.1]
GT26 (1): G7081_00360 [QIL46963.1]
GT28 (1): G7081_07620 (MurG) [QIL46954.1]
GT51 (3): G7081_05065 [QIL46484.1]; G7081_06410 [QIL46734.1]; G7081_00740 [QIL45716.1]
GT119 (2): G7081_04275 [QIL46335.1]; G7081_04025 [QIL46295.1]
CE4 (1): G7081_06760 [QIL46787.1]
CE9 (1): G7081_07555 (NagA) [QIL46942.1]
CBM50 (1): G7081_05685 [QIL46603.1]